MapMan bin: Photosynthesis > photophosphorylation > photosystem II > photosynthetic acclimation > thylakoid grana stacking > regulatory factor (RIQ)
Species: Lonicera japonica
Database: MapMan bin assignment (PLAZA 5.0)
Identifier: 1.1.1.5.4.1
Parent bin: Photosynthesis > photophosphorylation > photosystem II > photosynthetic acclimation > thylakoid grana stacking

Genes assigned to this bin (2):
- Lj5C102G4
- Lj9P459T48
